Bacterial secretion system - Methylobacterium durans
KEGG pathway mets03070
Organism: Methylobacterium durans (Prokaryotes > Bacteria > Alphaproteobacteria > Methylobacterium)
Projected from a reference pathway through KEGG orthologs, so not all of it need apply to this organism.
Class: Environmental Information Processing > Membrane transport

Genes
- DK389_26130: channel protein TolC [K12340]
- DK389_06015: HlyD family type I secretion periplasmic adaptor subunit [K11003]
- DK389_06020: ABC transporter ATP-binding protein [K11004]
- DK389_28440: hypothetical protein [K02453]
- DK389_28455: hypothetical protein [K02455]
- gspG (DK389_28425): type II secretion system protein GspG [K02456]
- gspH (DK389_28460): type II secretion system protein GspH [K02457]
- DK389_28465: hypothetical protein [K02458]
- DK389_28470: hypothetical protein [K02459]
- DK389_28430: hypothetical protein [K02461]
- DK389_28450: secretion system protein E [K02454; EC 7.4.2.8]
- secD (DK389_29295): protein translocase subunit SecD [K12257]
- secF (DK389_29290): protein translocase subunit SecF [K03074]
- DK389_31055: preprotein translocase subunit SecE [K03073]
- DK389_16790: preprotein translocase subunit SecG [K03075]
- DK389_30885: preprotein translocase subunit SecY [K03076]
- yajC (DK389_29300): preprotein translocase subunit YajC [K03210]
- DK389_18485: membrane protein insertase YidC [K03217]
- DK389_09245: prepilin peptidase [K03070; EC 7.4.2.8]
- DK389_16210: hypothetical protein [K03070; EC 7.4.2.8]
- DK389_30750: signal recognition particle-docking protein FtsY [K03110]
- DK389_11250: protein-export chaperone SecB [K03071]
- DK389_00680: signal recognition particle protein [K03106; EC 3.6.5.4]
- DK389_29340: twin-arginine translocase TatA/TatE family subunit [K03116]
- tatB (DK389_29335): twin-arginine translocase subunit TatB [K03117]
- tatC (DK389_29330): twin-arginine translocase subunit TatC [K03118]
